glyoxylate cycle in Undaria pinnatifida
Subsystem of phaeogem Undaria pinnatifida, a genome-scale metabolic model of Undaria pinnatifida. It holds 4 reactions and 14 genes.

reaction | equation | compartment | EC | gene rule | PMID
ICL | D-threo-isocitrate ⇌ glyoxylate + succinate | cytosol | - | (UNPIN0417CG0080) or (UNPIN0723CG0030) or (UNPIN1489CG0040) or (UNPIN0031CG0070 and UNPIN0031CG0060) or (UNPIN0792CG0030 and UNPIN0019CG0040 and UNPIN0058CG0470) or (UNPIN0792CG0030 and UNPIN0058CG0470) | -
L-Malate glyoxylate-lyase (CoA-acetylating) | acetyl-CoA + H2O + glyoxylate → H+ + (S)-malate + CoA | cytosol | - | UNPIN0417CG0080 | -
(S)-malate:NAD+ oxidoreductase | (S)-malate + NAD+ ⇌ oxaloacetate + NADH + H+ | cytosol | - | (UNPIN0032CG0130) or (UNPIN0111CG0020) or (UNPIN0175CG0090) or (UNPIN0136CG0270) or (UNPIN0350CG0120) or (UNPIN0350CG0120 and UNPIN0111CG0020) | -
Citrate oxaloacetate-lyase ((pro-3S)-CH2COO- -> acetyl-CoA) | acetyl-CoA + H2O + oxaloacetate → citrate + CoA + H+ | cytosol | - | UNPIN0013CG0610 | -